Coenzyme A biosynthesis in Thiohalospira halophila DSM 15071

Class: Cofactor biosynthesis. Proteins placed by automatic annotation (unreviewed entries).

Sub-pathway: CoA from (R)-pantothenate
Step 1 of 5: pantothenate kinase (EC 2.7.1.33). Genes: coaX (SAMN05660831_02193, A0A1I1UT57)
  (R)-pantothenate + ATP = (R)-4'-phosphopantothenate + ADP + H(+) [RHEA:16373]
Step 3 of 5: phosphopantothenoylcysteine decarboxylase (EC 4.1.1.36); phosphopantothenate--cysteine ligase (CTP) (EC 6.3.2.5). Genes: coaBC (SAMN05660831_01725, A0A1I1SL53)
  N-[(R)-4-phosphopantothenoyl]-L-cysteine + H(+) = (R)-4'-phosphopantetheine + CO2 [RHEA:16793]
  (R)-4'-phosphopantothenate + L-cysteine + CTP = N-[(R)-4-phosphopantothenoyl]-L-cysteine + CMP + diphosphate + H(+) [RHEA:19397]
Step 4 of 5: pantetheine-phosphate adenylyltransferase (EC 2.7.7.3). Genes: coaD (SAMN05660831_01735, A0A1I1SM88)
  (R)-4'-phosphopantetheine + ATP + H(+) = 3'-dephospho-CoA + diphosphate [RHEA:19801]
Step 5 of 5: dephospho-CoA kinase (EC 2.7.1.24). Genes: coaE (SAMN05660831_01247, A0A1I1QXQ3)
  3'-dephospho-CoA + ATP = ADP + CoA + H(+) [RHEA:18245]
